Pathway: Nucleotide excision repair - Knoellia sp. S7-12
KEGG pathway kno03420
Organism: Knoellia sp. S7-12 (Prokaryotes > Bacteria > Actinomycetota > Knoellia)
Projected from a reference pathway through KEGG orthologs, so not all of it need apply to this organism.
Only part of this genome's gene assignments is listed here.
Class: Genetic Information Processing > Replication and repair

## Genes
* ligA (V6K52_14130): DNA ligase (NAD+) [K01972; EC 6.5.1.2]
* polA (V6K52_09585): DNA polymerase I [K02335; EC 2.7.7.7]
* uvrA (V6K52_09755): excinuclease ABC subunit A [K03701]
* uvrB (V6K52_09710): excinuclease ABC subunit B [K03702]
* uvrC (V6K52_09790): excinuclease ABC subunit C [K03703]
* mfd (V6K52_15895): transcription-repair coupling factor (superfamily II helicase) [K03723; EC 5.6.2.4]
* V6K52_16440: DNA repair helicase XPB [K10843; EC 5.6.2.4]
